External stimuli response > gravity > sensing and signalling > ubiquitin protein ligase (SGR9)
Magnolia biondii, MapMan bin assignment (PLAZA 5.0)

Identifier: 26.3.1.1
Parent bin: External stimuli response > gravity > sensing and signalling

Genes assigned to this bin (1):
- MBI05_g04040_MAGBIO
